Organism: Drosophila hydei. Proteins placed by automatic annotation (unreviewed entries).

Member: cytochrome-c oxidase (EC 7.1.1.9). Genes: COI (B0ZPW5), A0A068AZV3, A0A068B2F5
  4 Fe(II)-[cytochrome c] + O2 + 8 H(+)(in) = 4 Fe(III)-[cytochrome c] + 2 H2O + 4 H(+)(out) [RHEA:11436]
Other members. Genes: LOC111592577 (A0A6J1L4L8), LOC111593317 (A0A6J1L9Q1), LOC111597704 (A0A6J1LQA4), LOC111597687 (A0A6J1LT20), LOC111605740 (A0A6J1MLA8), LOC111603155 (A0A6J2ST48)

Pathway: oxidative phosphorylation (energy metabolism) in Drosophila hydei.
